KDO(2)-lipid A biosynthesis in Photorhabdus temperata J3

Class: Glycolipid biosynthesis. Proteins placed by automatic annotation (unreviewed entries).

Sub-pathway: KDO(2)-lipid A from CMP-3-deoxy-D-manno-octulosonate and lipid IV(A)
Step 3 of 4: Kdo2-lipid IVA acyltransferase (EC 2.3.1.241). Genes: lpxL (O185_14235, U7QXN1)
  an alpha-Kdo-(2->4)-alpha-Kdo-(2->6)-lipid IVA + a fatty acyl-[ACP] = an alpha-Kdo-(2->4)-alpha-Kdo-(2->6)-(acyl)-lipid IVA + holo-[ACP] [RHEA:69396]
Step 4 of 4: acyl-Kdo2-lipid IVA acyltransferase (EC 2.3.1.243). Genes: lpxM (O185_18315, U7QUJ0)
  an alpha-Kdo-(2->4)-alpha-Kdo-(2->6)-(acyl)-lipid IVA + a fatty acyl-[ACP] = an alpha-Kdo-(2->4)-alpha-Kdo-(2->6)-lipid A + holo-[ACP] [RHEA:69400]

Not placed at a step:
Other members. Genes: acpP (O185_22610, U7QUP9), acpP (O185_16420, U7QY66)
